Transport, periplasmatic in Parapedobacter koreensis Jip14
Subsystem of AGORA2 Parapedobacter koreensis Jip14, a genome-scale metabolic model of Parapedobacter koreensis Jip14, version 2.01. It holds 169 reactions.
Reactions are grouped by the subsystem they have in other AGORA2 strains.

- (S)-propane-1,2-diol [extracellular] ⇌ (S)-propane-1,2-diol [periplasm]. (S)-propane-1,2-diol diffusion extracellular to periplasm, no gene assigned.
- (S)-propane-1,2-diol [periplasm] ⇌ (S)-propane-1,2-diol [cytoplasm]. S-Propane-1,2-diol facilitated transport, periplasmatic, no gene assigned.
- meso-2,6-Diaminoheptanedioate [extracellular] ⇌ meso-2,6-Diaminoheptanedioate [periplasm]. meso-2,6-Diaminoheptanedioate diffusion extracellular to periplasm, no gene assigned.
- meso-2,6-Diaminoheptanedioate [periplasm] + ATP [cytoplasm] + H2O [cytoplasm] → meso-2,6-Diaminoheptanedioate [cytoplasm] + ADP [cytoplasm] + H+ [cytoplasm] + phosphate [cytoplasm]. M-diaminopimelic acid ABC transport, periplasmatic, no gene assigned.
- 2-Hydroxyphenylacetate [extracellular] ⇌ 2-Hydroxyphenylacetate [periplasm]. 2-Hydroxyphenylacetate diffusion extracellular to periplasm, no gene assigned.
- 2-Hydroxyphenylacetate [periplasm] + H+ [periplasm] ⇌ 2-Hydroxyphenylacetate [cytoplasm] + H+ [cytoplasm]. 2-Hydroxyphenylacetate transport in via proton symport reversible, periplasmatic, no gene assigned.
- N-acetyl-D-glucosamine [extracellular] ⇌ N-acetyl-D-glucosamine [periplasm]. N-acetyl-D-glucosamine diffusion extracellular to periplasm, no gene assigned.
- N-acetyl-D-glucosamine [periplasm] + H+ [periplasm] ⇌ N-acetyl-D-glucosamine [cytoplasm] + H+ [cytoplasm]. acgam[c] transport via proton symport, periplasmatic, no gene assigned.
- Adenosine [extracellular] ⇌ Adenosine [periplasm]. Adenosine diffusion extracellular to periplasm, no gene assigned.
- Adenosine [periplasm] + H+ [periplasm] ⇌ Adenosine [cytoplasm] + H+ [cytoplasm]. Adenosine Transport Cnt3, periplasmatic, no gene assigned.
- L-alanine [extracellular] ⇌ L-alanine [periplasm]. L-alanine diffusion extracellular to periplasm, no gene assigned.
- L-alanine [periplasm] + Sodium [periplasm] ⇌ L-alanine [cytoplasm] + Sodium [cytoplasm]. Alanine-Sodium symporter, periplasmatic, no gene assigned.
- L-aspartate [extracellular] ⇌ L-aspartate [periplasm]. L-aspartate diffusion extracellular to periplasm, no gene assigned.
- L-aspartate [periplasm] + 2 H+ [periplasm] ⇌ L-aspartate [cytoplasm] + 2 H+ [cytoplasm]. Aspartate transport via proton symport (2 H), periplasmatic, no gene assigned.
- Benzamide [periplasm] + H+ [periplasm] ⇌ Benzamide [cytoplasm] + H+ [cytoplasm]. Benzamide transport via proton symport, periplasm, no gene assigned.
- benzoate [cytoplasm] → benzoate [periplasm]. beta-glucuronidase reaction product export Benzoate, periplasmatic, no gene assigned.
- benzoate [extracellular] ⇌ benzoate [periplasm]. benzoate diffusion extracellular to periplasm, no gene assigned.
- calcium(2+) [extracellular] ⇌ calcium(2+) [periplasm]. calcium(2+) diffusion extracellular to periplasm (EC 3.6.3.8), no gene assigned.
- calcium(2+) [periplasm] + H+ [cytoplasm] → calcium(2+) [cytoplasm] + H+ [periplasm]. Calcium transport via proton antiport, irreversible, periplasmatic, no gene assigned.
- ATP [cytoplasm] + Cadmium [cytoplasm] + H2O [cytoplasm] → ADP [cytoplasm] + Cadmium [periplasm] + H+ [cytoplasm] + phosphate [cytoplasm]. cadmium transport out via ABC system, periplasmatic, no gene assigned.
- Cadmium [extracellular] ⇌ Cadmium [periplasm]. Cadmium diffusion extracellular to periplasm, no gene assigned.
- Citrate [extracellular] ⇌ Citrate [periplasm]. Citrate diffusion extracellular to periplasm, no gene assigned.
- ATP [cytoplasm] + 2 Citrate [periplasm] + Fe3+ [periplasm] + H2O [cytoplasm] → ADP [cytoplasm] + 2 Citrate [cytoplasm] + Fe3+ [cytoplasm] + H+ [cytoplasm] + phosphate [cytoplasm]. iron (III) dicitrate transport via ABC system, periplasmatic, no gene assigned.
- Chloride [extracellular] ⇌ Chloride [periplasm]. Chloride diffusion extracellular to periplasm, no gene assigned.
- Chloride [periplasm] ⇌ Chloride [cytoplasm]. Major Facilitator(MFS) TCDB:2.A.1.14.6, periplasmatic, no gene assigned.
- CO2 [extracellular] ⇌ CO2 [periplasm]. carbon dioxide diffusion extracellular to periplasm, no gene assigned.
- CO2 [periplasm] ⇌ CO2 [cytoplasm]. CO2 Transporter via Diffusion, periplasmatic, no gene assigned.
- Co2+ [extracellular] ⇌ Co2+ [periplasm]. Co2+ diffusion extracellular to periplasm, no gene assigned.
- Co2+ [cytoplasm] ⇌ Co2+ [periplasm]. cobalt transport in/out via permease (no H+), periplasmatic, no gene assigned.
- Cu2+ [extracellular] ⇌ Cu2+ [periplasm]. Cu2+ diffusion extracellular to periplasm, no gene assigned.
- ATP [cytoplasm] + Cu2+ [periplasm] + H2O [cytoplasm] → ADP [cytoplasm] + Cu2+ [cytoplasm] + H+ [cytoplasm] + phosphate [cytoplasm]. Copper transport via ABC system, periplasmatic, no gene assigned.
- ATP [cytoplasm] + Cu2+ [cytoplasm] + H2O [cytoplasm] → ADP [cytoplasm] + Cu2+ [periplasm] + H+ [cytoplasm] + phosphate [cytoplasm]. Copper export via ATPase, periplasmatic, no gene assigned.
- Cytidine [extracellular] ⇌ Cytidine [periplasm]. Cytidine diffusion extracellular to periplasm, no gene assigned.
- Cytidine [periplasm] + H+ [periplasm] ⇌ Cytidine [cytoplasm] + H+ [cytoplasm]. Cytidine Transport in via Proton Symport, Reversible, periplasmatic, no gene assigned.
- 2-deoxyadenosine [extracellular] ⇌ 2-deoxyadenosine [periplasm]. 2-deoxyadenosine diffusion extracellular to periplasm, no gene assigned.
- 2-deoxyadenosine [periplasm] + H+ [periplasm] ⇌ 2-deoxyadenosine [cytoplasm] + H+ [cytoplasm]. deoxyadenosine transport in via proton symport reversible, periplasmatic, no gene assigned.
- Deoxycytidine [extracellular] ⇌ Deoxycytidine [periplasm]. Deoxycytidine diffusion extracellular to periplasm, no gene assigned.
- Deoxycytidine [periplasm] + H+ [periplasm] ⇌ Deoxycytidine [cytoplasm] + H+ [cytoplasm]. deoxycytidine transport in via proton symport reversible, periplasmatic, no gene assigned.
- Deoxyguanosine [extracellular] ⇌ Deoxyguanosine [periplasm]. Deoxyguanosine diffusion extracellular to periplasm, no gene assigned.
- Deoxyguanosine [periplasm] + H+ [periplasm] → Deoxyguanosine [cytoplasm] + H+ [cytoplasm]. deoxyguanosine transport in via proton symport, periplasmatic, no gene assigned.
- Deoxyinosine [extracellular] ⇌ Deoxyinosine [periplasm]. Deoxyinosine diffusion extracellular to periplasm, no gene assigned.
- Deoxyinosine [periplasm] + H+ [periplasm] → Deoxyinosine [cytoplasm] + H+ [cytoplasm]. deoxyinosine transport in via proton symport, periplasmatic, no gene assigned.
- Deoxyuridine [extracellular] ⇌ Deoxyuridine [periplasm]. Deoxyuridine diffusion extracellular to periplasm, no gene assigned.
- Deoxyuridine [periplasm] + H+ [periplasm] → Deoxyuridine [cytoplasm] + H+ [cytoplasm]. deoxyuridine transport in via proton symport, periplasmatic, no gene assigned.
- Fe2+ [extracellular] ⇌ Fe2+ [periplasm]. Fe2+ diffusion extracellular to periplasm, no gene assigned.
- ATP [cytoplasm] + Fe2+ [periplasm] + H2O [cytoplasm] → ADP [cytoplasm] + Fe2+ [cytoplasm] + H+ [cytoplasm] + phosphate [cytoplasm]. iron (II) transport via ABC system, periplasmatic, no gene assigned.
- Fe3+ [extracellular] ⇌ Fe3+ [periplasm]. Fe3+ diffusion extracellular to periplasm, no gene assigned.
- ATP [cytoplasm] + Fe3+ [periplasm] + H2O [cytoplasm] → ADP [cytoplasm] + Fe3+ [cytoplasm] + H+ [cytoplasm] + phosphate [cytoplasm]. iron (III) transport via ABC system, periplasmatic (EC 3.6.3.30), no gene assigned.
- Ferrichrome [extracellular] ⇌ Ferrichrome [periplasm]. Ferrichrome diffusion extracellular to periplasm, no gene assigned.
- ATP [cytoplasm] + Ferrichrome [periplasm] + H2O [cytoplasm] → ADP [cytoplasm] + Ferrichrome [cytoplasm] + H+ [cytoplasm] + phosphate [cytoplasm]. Ferrichrome transport via ABC module, periplasmatic (EC 3.6.3.34), no gene assigned.
- Folate [extracellular] ⇌ Folate [periplasm]. Folate diffusion extracellular to periplasm, no gene assigned.
- Folate [periplasm] + H+ [periplasm] ⇌ Folate [cytoplasm] + H+ [cytoplasm]. FOLt, periplasmatic, no gene assigned.
- L-fucose [extracellular] ⇌ L-fucose [periplasm]. L-fucose diffusion extracellular to periplasm, no gene assigned.
- 2 L-fucose [periplasm] + H+ [periplasm] ⇌ 2 L-fucose [cytoplasm] + H+ [cytoplasm]. L-fucose transport via proton symport (2 per proton), periplasmatic, no gene assigned.
- Fumarate [extracellular] ⇌ Fumarate [periplasm]. Fumarate diffusion extracellular to periplasm, no gene assigned.
- Fumarate [periplasm] + 2 H+ [periplasm] → Fumarate [cytoplasm] + 2 H+ [cytoplasm]. Fumarate transport via proton symport (2 H), periplasmatic, no gene assigned.
- D-Galacturonate [cytoplasm] + H+ [cytoplasm] ⇌ D-Galacturonate [periplasm] + H+ [periplasm]. galacturonate transport in via proton symport, periplasmatic, no gene assigned.
- D-Galacturonate [extracellular] ⇌ D-Galacturonate [periplasm]. D-Galacturonate diffusion extracellular to periplasm, no gene assigned.
- D-gluconate [extracellular] ⇌ D-gluconate [periplasm]. D-gluconate diffusion extracellular to periplasm, no gene assigned.
- D-gluconate [periplasm] + H+ [periplasm] ⇌ D-gluconate [cytoplasm] + H+ [cytoplasm]. D-gluconate transport via proton symport, reversible, periplasmatic, no gene assigned.
- D-glucuronate [extracellular] ⇌ D-glucuronate [periplasm]. D-glucuronate diffusion extracellular to periplasm, no gene assigned.
- D-glucuronate [periplasm] + H+ [periplasm] ⇌ D-glucuronate [cytoplasm] + H+ [cytoplasm]. glucuronate transport in via proton symport, periplasmatic, no gene assigned.
- D-glucose [extracellular] ⇌ D-glucose [periplasm]. D-glucose diffusion extracellular to periplasm, no gene assigned.
- ATP [cytoplasm] + D-glucose [periplasm] + H2O [cytoplasm] → ADP [cytoplasm] + D-glucose [cytoplasm] + H+ [cytoplasm] + phosphate [cytoplasm]. D-glucose transport via ABC system, periplasmatic (EC 3.6.3.17), no gene assigned.
- L-glutamate [extracellular] ⇌ L-glutamate [periplasm]. L-glutamate diffusion extracellular to periplasm, no gene assigned.
- L-glutamate [periplasm] + H+ [periplasm] ⇌ L-glutamate [cytoplasm] + H+ [cytoplasm]. L-glutamate transport via proton symport, reversible, periplasmatic, no gene assigned.
- L-glutamate [periplasm] + Sodium [periplasm] → L-glutamate [cytoplasm] + Sodium [cytoplasm]. Major Facilitator (Mfs) Tcdb:2.A.18.6.3, periplasmatic, no gene assigned.
- Glycerol [extracellular] ⇌ Glycerol [periplasm]. Glycerol diffusion extracellular to periplasm, no gene assigned.
- Glycerol [cytoplasm] ⇌ Glycerol [periplasm]. Glycerol Transport via Channel, periplasmatic, no gene assigned.
- Guanosine [extracellular] ⇌ Guanosine [periplasm]. Guanosine diffusion extracellular to periplasm, no gene assigned.
- Guanosine [periplasm] + H+ [periplasm] ⇌ Guanosine [cytoplasm] + H+ [cytoplasm]. Guanosine Transport in via Proton Symport Reversible, periplasmatic, no gene assigned.
- Reduced glutathione [extracellular] ⇌ Reduced glutathione [periplasm]. Reduced glutathione diffusion extracellular to periplasm, no gene assigned.
- Reduced glutathione [periplasm] → Reduced glutathione [cytoplasm]. glutathione transport, periplasmatic, no gene assigned.
- H2O [extracellular] ⇌ H2O [periplasm]. Water diffusion extracellular to periplasm, no gene assigned.
- H2O [periplasm] ⇌ H2O [cytoplasm]. H2O Transport via Diffusion, periplasmatic, no gene assigned.
- ATP [cytoplasm] + H2O [cytoplasm] + Hg2+ [cytoplasm] → ADP [cytoplasm] + H+ [cytoplasm] + Hg2+ [periplasm] + phosphate [cytoplasm]. Mercury (Hg+2) ABC transporter, periplasmatic, no gene assigned.
- Hg2+ [extracellular] ⇌ Hg2+ [periplasm]. Hg2+ diffusion extracellular to periplasm, no gene assigned.
- H+ [extracellular] ⇌ H+ [periplasm]. proton diffusion extracellular to periplasm, no gene assigned.
- Indole [extracellular] ⇌ Indole [periplasm]. Indole diffusion extracellular to periplasm, no gene assigned.
- H+ [periplasm] + Indole [periplasm] ⇌ H+ [cytoplasm] + Indole [cytoplasm]. Indole transport via proton symport, reversible, periplasmatic, no gene assigned.
- myo-inositol [extracellular] ⇌ myo-inositol [periplasm]. myo-inositol diffusion extracellular to periplasm, no gene assigned.
- H+ [periplasm] + myo-inositol [periplasm] ⇌ H+ [cytoplasm] + myo-inositol [cytoplasm]. Transport of Inositol via Proton Symport, periplasmatic, no gene assigned.
- Inosine [extracellular] ⇌ Inosine [periplasm]. Inosine diffusion extracellular to periplasm, no gene assigned.
- H+ [periplasm] + Inosine [periplasm] ⇌ H+ [cytoplasm] + Inosine [cytoplasm]. Inosine Transport in via Proton Symport, Reversible, periplasmatic, no gene assigned.
- potassium [extracellular] ⇌ potassium [periplasm]. potassium diffusion extracellular to periplasm, no gene assigned.
- potassium [periplasm] ⇌ potassium [cytoplasm]. potassium transport via uniport reversible (facilitated diffusion), periplasmatic, no gene assigned.
- H+ [periplasm] + potassium [cytoplasm] → H+ [cytoplasm] + potassium [periplasm]. potassium proton antiporter irreversible, periplasmatic, no gene assigned.
- H+ [periplasm] + potassium [periplasm] + Zinc [cytoplasm] ⇌ H+ [cytoplasm] + potassium [cytoplasm] + Zinc [periplasm]. ZN2t4, periplasmatic, no gene assigned.
- Zinc [extracellular] ⇌ Zinc [periplasm]. Zinc diffusion extracellular to periplasm, no gene assigned.
- D-lactate [extracellular] ⇌ D-lactate [periplasm]. D-lactate diffusion extracellular to periplasm, no gene assigned.
- H+ [periplasm] + D-lactate [periplasm] ⇌ H+ [cytoplasm] + D-lactate [cytoplasm]. D-Lactate Transport via Proton Symport, periplasmatic, no gene assigned.
- L-lactate [extracellular] ⇌ L-lactate [periplasm]. L-lactate diffusion extracellular to periplasm, no gene assigned.
- H+ [periplasm] + L-lactate [periplasm] ⇌ H+ [cytoplasm] + L-lactate [cytoplasm]. L-Lactate Reversible Transport via Proton Symport, periplasmatic, no gene assigned.
- L-leucine [extracellular] ⇌ L-leucine [periplasm]. L-leucine diffusion extracellular to periplasm, no gene assigned.
- H+ [periplasm] + L-leucine [periplasm] ⇌ H+ [cytoplasm] + L-leucine [cytoplasm]. L-leucine reversible transport via proton symport, periplasmatic, no gene assigned.
- Maltose [extracellular] ⇌ Maltose [periplasm]. Maltose diffusion extracellular to periplasm, no gene assigned.
- ATP [cytoplasm] + H2O [cytoplasm] + Maltose [periplasm] → ADP [cytoplasm] + H+ [cytoplasm] + Maltose [cytoplasm] + phosphate [cytoplasm]. maltose transport via ABC system, periplasmatic (EC 3.6.3.19), no gene assigned.
- L-malate [extracellular] ⇌ L-malate [periplasm]. (S)-malate(2-) diffusion extracellular to periplasm, no gene assigned.
- 2 H+ [periplasm] + L-malate [periplasm] → 2 H+ [cytoplasm] + L-malate [cytoplasm]. Malate transport via proton symport (2 H), periplasmatic, no gene assigned.
- D-Mannose [extracellular] ⇌ D-Mannose [periplasm]. D-Mannose diffusion extracellular to periplasm, no gene assigned.
- ATP [cytoplasm] + H2O [cytoplasm] + D-Mannose [periplasm] → ADP [cytoplasm] + H+ [cytoplasm] + D-Mannose [cytoplasm] + phosphate [cytoplasm]. mannose transport via ABC transporter, periplasmatic, no gene assigned.
- magnesium [extracellular] ⇌ magnesium [periplasm]. magnesium diffusion extracellular to periplasm, no gene assigned.
- ATP [cytoplasm] + H2O [cytoplasm] + magnesium [periplasm] → ADP [cytoplasm] + H+ [cytoplasm] + magnesium [cytoplasm] + phosphate [cytoplasm]. magnesium transport via ABC system, periplasmatic, no gene assigned.
- magnesium [cytoplasm] ⇌ magnesium [periplasm]. magnesium transport in/out via permease (no H+), periplasmatic, no gene assigned.
- Mn2+ [extracellular] ⇌ Mn2+ [periplasm]. Mn2+ diffusion extracellular to periplasm, no gene assigned.
- ATP [cytoplasm] + H2O [cytoplasm] + Mn2+ [periplasm] → ADP [cytoplasm] + H+ [cytoplasm] + Mn2+ [cytoplasm] + phosphate [cytoplasm]. manganese transport via ABC system, periplasmatic, no gene assigned.
- D-Mannitol [extracellular] ⇌ D-Mannitol [periplasm]. D-Mannitol diffusion extracellular to periplasm, no gene assigned.
- H+ [periplasm] + D-Mannitol [periplasm] ⇌ H+ [cytoplasm] + D-Mannitol [cytoplasm]. mannitol transport in via proton symport, periplasmatic, no gene assigned.
- Menaquinone 7 [extracellular] ⇌ Menaquinone 7 [periplasm]. Menaquinone 7 diffusion extracellular to periplasm, no gene assigned.
- Menaquinone 7 [periplasm] → Menaquinone 7 [cytoplasm]. Menaquinone secretion (menaquinone 7), periplasmatic, no gene assigned.
- Sodium [extracellular] ⇌ Sodium [periplasm]. Sodium diffusion extracellular to periplasm, no gene assigned.
- H+ [periplasm] + Sodium [cytoplasm] ⇌ H+ [cytoplasm] + Sodium [periplasm]. Sodium Proton Antiporter (H:Na Is 1:1), periplasmatic, no gene assigned.
- Ammonium [periplasm] ⇌ Ammonium [cytoplasm]. Transport of Ammonium ion, periplasmatic, no gene assigned.
- Ammonium [extracellular] ⇌ Ammonium [periplasm]. Ammonium diffusion extracellular to periplasm, no gene assigned.
- NMN [extracellular] ⇌ NMN [periplasm]. NMN diffusion extracellular to periplasm, no gene assigned.
- NMN [periplasm] → NMN [cytoplasm]. NMN permease, periplasmatic, no gene assigned.
- Nitrite [extracellular] ⇌ Nitrite [periplasm]. Nitrite diffusion extracellular to periplasm, no gene assigned.
- H+ [periplasm] + Nitrite [periplasm] ⇌ H+ [cytoplasm] + Nitrite [cytoplasm]. nitrite transport in via proton symport, reversible, periplasmatic, no gene assigned.
- Nitrate [extracellular] ⇌ Nitrate [periplasm]. Nitrate diffusion extracellular to periplasm, no gene assigned.
- H+ [periplasm] + Nitrate [periplasm] → H+ [cytoplasm] + Nitrate [cytoplasm]. nitrate transport in via proton symport, periplasmatic, no gene assigned.
- O2 [periplasm] → O2 [cytoplasm]. O2 transport in via diffusion, periplasmatic, no gene assigned.
- O2 [extracellular] ⇌ O2 [periplasm]. O2 diffusion extracellular to periplasm, no gene assigned.
- octadecanoate (n-C18:0) [extracellular] ⇌ octadecanoate (n-C18:0) [periplasm]. octadecanoate (n-C18:0) diffusion extracellular to periplasm, no gene assigned.
- H+ [periplasm] + octadecanoate (n-C18:0) [periplasm] → H+ [cytoplasm] + octadecanoate (n-C18:0) [cytoplasm]. Octadecanoate transport via proton symport, periplasmatic, no gene assigned.
- Ornithine [extracellular] ⇌ Ornithine [periplasm]. Ornithine diffusion extracellular to periplasm, no gene assigned.
- H+ [periplasm] + Ornithine [periplasm] ⇌ H+ [cytoplasm] + Ornithine [cytoplasm]. orntithine reversible transport in via proton symport, periplasmatic, no gene assigned.
- Lead [extracellular] ⇌ Lead [periplasm]. Lead diffusion extracellular to periplasm, no gene assigned.
- ATP [cytoplasm] + H2O [cytoplasm] + Lead [cytoplasm] → ADP [cytoplasm] + H+ [cytoplasm] + Lead [periplasm] + phosphate [cytoplasm]. Lead (Pb+2) ABC transporter, periplasmatic, no gene assigned.
- Protoheme [extracellular] ⇌ Protoheme [periplasm]. Protoheme diffusion extracellular to periplasm, no gene assigned.
- ATP [cytoplasm] + H2O [cytoplasm] + Protoheme [periplasm] → ADP [cytoplasm] + H+ [cytoplasm] + Protoheme [cytoplasm] + phosphate [cytoplasm]. Heme transport via ABC system, periplasmatic, no gene assigned.
- ATP [cytoplasm] + H2O [cytoplasm] + phosphate [periplasm] → ADP [cytoplasm] + H+ [cytoplasm] + 2 phosphate [cytoplasm]. phosphate transport via ABC system, periplasmatic, no gene assigned.
- H+ [periplasm] + phosphate [periplasm] ⇌ H+ [cytoplasm] + phosphate [cytoplasm]. Transport of Orthophosphate, periplasmatic, no gene assigned.
- phosphate [extracellular] ⇌ phosphate [periplasm]. hydrogenphosphate diffusion extracellular to periplasm, no gene assigned.
- Diphosphate [cytoplasm] → Diphosphate [periplasm]. Diphosphate exporter, periplasmatic, no gene assigned.
- Diphosphate [extracellular] ⇌ Diphosphate [periplasm]. Diphosphate diffusion extracellular to periplasm, no gene assigned.
- Putrescine [extracellular] ⇌ Putrescine [periplasm]. Putrescine diffusion extracellular to periplasm, no gene assigned.
- H+ [periplasm] + Putrescine [periplasm] → H+ [cytoplasm] + Putrescine [cytoplasm]. putrescine transport in via proton symport, periplasmatic, no gene assigned.
- Riboflavin [extracellular] ⇌ Riboflavin [periplasm]. Riboflavin diffusion extracellular to periplasm, no gene assigned.
- H+ [periplasm] + Riboflavin [periplasm] ⇌ H+ [cytoplasm] + Riboflavin [cytoplasm]. riboflavin transport in via proton symport reversible, periplasmatic, no gene assigned.
- D-ribose [extracellular] ⇌ D-ribose [periplasm]. D-ribose diffusion extracellular to periplasm, no gene assigned.
- ATP [cytoplasm] + H2O [cytoplasm] + D-ribose [periplasm] → ADP [cytoplasm] + H+ [cytoplasm] + phosphate [cytoplasm] + D-ribose [cytoplasm]. D-ribose transport via ABC system, periplasmatic (EC 3.6.3.17), no gene assigned.
- L-Rhamnose [extracellular] ⇌ L-Rhamnose [periplasm]. L-Rhamnose diffusion extracellular to periplasm, no gene assigned.
- H+ [periplasm] + L-Rhamnose [periplasm] ⇌ H+ [cytoplasm] + L-Rhamnose [cytoplasm]. L-rhamnose transport via proton symport, periplasmatic, no gene assigned.
- Salicin [extracellular] ⇌ Salicin [periplasm]. Salicin diffusion extracellular to periplasm, no gene assigned.
- Phosphoenolpyruvate [cytoplasm] + Salicin [periplasm] → Pyruvate [cytoplasm] + Salicin 6-phosphate [cytoplasm]. salicin transport via PEP:Pyr PTS, periplasmatic, no gene assigned.
- D-glucitol [extracellular] ⇌ D-glucitol [periplasm]. D-glucitol diffusion extracellular to periplasm, no gene assigned.
- H+ [periplasm] + D-glucitol [periplasm] ⇌ H+ [cytoplasm] + D-glucitol [cytoplasm]. D sorbitol transport in via proton symport, periplasmatic, no gene assigned.
- L-serine [extracellular] ⇌ L-serine [periplasm]. L-serine diffusion extracellular to periplasm, no gene assigned.
- H+ [periplasm] + L-serine [periplasm] ⇌ H+ [cytoplasm] + L-serine [cytoplasm]. L-serine reversible transport via proton symport, periplasmatic, no gene assigned.
- Siroheme [extracellular] ⇌ Siroheme [periplasm]. Siroheme diffusion extracellular to periplasm, no gene assigned.
- ATP [cytoplasm] + H2O [cytoplasm] + Siroheme [periplasm] → ADP [cytoplasm] + H+ [cytoplasm] + phosphate [cytoplasm] + Siroheme [cytoplasm]. Siroheme transport via ABC system, periplasmatic, no gene assigned.
- sulfate [extracellular] ⇌ sulfate [periplasm]. sulfate diffusion extracellular to periplasm, no gene assigned.
- H+ [periplasm] + sulfate [periplasm] ⇌ H+ [cytoplasm] + sulfate [cytoplasm]. sulfate transport in via proton symport, periplasmatic, no gene assigned.
- ATP [cytoplasm] + H2O [cytoplasm] + sulfate [periplasm] → ADP [cytoplasm] + H+ [cytoplasm] + phosphate [cytoplasm] + sulfate [cytoplasm]. sulfate transport via ABC system, periplasmatic (EC 3.6.3.25), no gene assigned.
- Spermidine [extracellular] ⇌ Spermidine [periplasm]. Spermidine diffusion extracellular to periplasm, no gene assigned.
- ATP [cytoplasm] + H2O [cytoplasm] + Spermidine [periplasm] → ADP [cytoplasm] + H+ [cytoplasm] + phosphate [cytoplasm] + Spermidine [cytoplasm]. spermidine transport via ABC system, periplasmatic (EC 3.6.3.31), no gene assigned.
- Succinate [extracellular] ⇌ Succinate [periplasm]. Succinate diffusion extracellular to periplasm, no gene assigned.
- 2 H+ [periplasm] + Succinate [periplasm] → 2 H+ [cytoplasm] + Succinate [cytoplasm]. succinate transport via proton symport (2 H), periplasmatic, no gene assigned.
- H+ [periplasm] + Succinate [periplasm] ⇌ H+ [cytoplasm] + Succinate [cytoplasm]. succinate transport via proton symport, periplasmatic, no gene assigned.
- Sucrose [extracellular] ⇌ Sucrose [periplasm]. Sucrose diffusion extracellular to periplasm, no gene assigned.
- H+ [periplasm] + Sucrose [periplasm] → H+ [cytoplasm] + Sucrose [cytoplasm]. sucrose transport in via proton symport, periplasmatic, no gene assigned.
- Thiamin [extracellular] ⇌ Thiamin [periplasm]. Thiamin diffusion extracellular to periplasm, no gene assigned.
- H+ [cytoplasm] + Thiamin [periplasm] ⇌ H+ [periplasm] + Thiamin [cytoplasm]. Thiamine Transport in via Proton Antiport, periplasmatic, no gene assigned.
- Thymidine [extracellular] ⇌ Thymidine [periplasm]. Thymidine diffusion extracellular to periplasm, no gene assigned.
- H+ [periplasm] + Thymidine [periplasm] ⇌ H+ [cytoplasm] + Thymidine [cytoplasm]. Thymidine Transport in via Proton Symport Reversible, periplasmatic, no gene assigned.
- thiosulfate(2-) [extracellular] ⇌ thiosulfate(2-) [periplasm]. thiosulfate(2-) diffusion extracellular to periplasm, no gene assigned.
- ATP [cytoplasm] + H2O [cytoplasm] + thiosulfate(2-) [periplasm] → ADP [cytoplasm] + H+ [cytoplasm] + phosphate [cytoplasm] + thiosulfate(2-) [cytoplasm]. thiosulfate transport via ABC system, periplasmatic (EC 3.6.3.25), no gene assigned.
- Uridine [extracellular] ⇌ Uridine [periplasm]. Uridine diffusion extracellular to periplasm, no gene assigned.
- H+ [periplasm] + Uridine [periplasm] ⇌ H+ [cytoplasm] + Uridine [cytoplasm]. Uridine Transport in via Proton Symport Reversible, periplasmatic, no gene assigned.